Protein translocation > nucleus > nucleocytoplasmic transport > nuclear transport receptor activities > export karyopherin (XPO3/XPOT)
Zea mays, MapMan bin assignment (MapMan store resource 537)

Identifier: 23.5.2.1.9
Parent bin: Protein translocation > nucleus > nucleocytoplasmic transport > nuclear transport receptor activities

Genes assigned to this bin (2):
- LOC103633416 (exportin-T)
- LOC103647839 (exportin-T)
